Organism: Klebsiella variicola 342, genome GCF_000019565.1 (Gammaproteobacteria); 6 of 6 orthologous groups of one pathway present.

- RnfA, Na+-translocating ferredoxin:NAD+ oxidoreductase RNF, RnfA subunit (COG4657; EC 7.2.1.2): KPK_RS11395 (WP_002907658.1, 193 aa)
  2 reduced [2Fe-2S]-[ferredoxin] + Na(+)(in) + NAD(+) + H(+) = 2 oxidized [2Fe-2S]-[ferredoxin] + Na(+)(out) + NADH
- RnfB, Na+-translocating ferredoxin:NAD+ oxidoreductase RNF, RnfB subunit (COG2878; EC 7.2.1.2): KPK_RS11390 (WP_008804646.1, 192 aa)
  2 reduced [2Fe-2S]-[ferredoxin] + Na(+)(in) + NAD(+) + H(+) = 2 oxidized [2Fe-2S]-[ferredoxin] + Na(+)(out) + NADH
- RnfC, Na+-translocating ferredoxin:NAD+ oxidoreductase  RNF, RnfC subunit (COG4656; EC 7.2.1.2): KPK_RS04345 (WP_012540664.1, 450 aa), KPK_RS11385 (WP_012541532.1, 753 aa)
  2 reduced [2Fe-2S]-[ferredoxin] + Na(+)(in) + NAD(+) + H(+) = 2 oxidized [2Fe-2S]-[ferredoxin] + Na(+)(out) + NADH
- RnfD, Na+-translocating ferredoxin:NAD+ oxidoreductase  RNF, RnfD subunit (COG4658; EC 7.2.1.2): KPK_RS11380 (WP_012541531.1, 350 aa)
  2 reduced [2Fe-2S]-[ferredoxin] + Na(+)(in) + NAD(+) + H(+) = 2 oxidized [2Fe-2S]-[ferredoxin] + Na(+)(out) + NADH
- RnfE, Na+-translocating ferredoxin:NAD+ oxidoreductase  RNF, RnfE subunit (COG4660; EC 7.2.1.2): KPK_RS11370 (WP_012541529.1, 232 aa)
  2 reduced [2Fe-2S]-[ferredoxin] + Na(+)(in) + NAD(+) + H(+) = 2 oxidized [2Fe-2S]-[ferredoxin] + Na(+)(out) + NADH
- RnfG, Na+-translocating ferredoxin:NAD+ oxidoreductase RNF, RnfG subunit (COG4659; EC 7.2.1.2): KPK_RS11375 (WP_012541530.1, 206 aa)
  2 reduced [2Fe-2S]-[ferredoxin] + Na(+)(in) + NAD(+) + H(+) = 2 oxidized [2Fe-2S]-[ferredoxin] + Na(+)(out) + NADH

Pathway or system: Na+-translocating Fd:NADH oxidoreductase.
